L-methionine biosynthesis via de novo pathway in Microbacterium lushaniae

Class: Amino-acid biosynthesis. Proteins placed by automatic annotation (unreviewed entries).

Sub-pathway: L-homoserine from L-aspartate
Step 1 of 3: aspartate kinase (EC 2.7.2.4). Genes: F6J85_12975 (A0A5J6L6A2)
  L-aspartate + ATP = 4-phospho-L-aspartate + ADP [RHEA:23776]
Step 2 of 3: aspartate-semialdehyde dehydrogenase (EC 1.2.1.11). Genes: asd (F6J85_12970, A0A5J6L692)
  L-aspartate 4-semialdehyde + phosphate + NADP(+) = 4-phospho-L-aspartate + NADPH + H(+) [RHEA:24284]
Step 3 of 3: homoserine dehydrogenase (EC 1.1.1.3). Genes: F6J85_05360 (A0A5J6L2L9)
  L-homoserine + NAD(+) = L-aspartate 4-semialdehyde + NADH + H(+) [RHEA:15757]
  L-homoserine + NADP(+) = L-aspartate 4-semialdehyde + NADPH + H(+) [RHEA:15761]

Sub-pathway: O-acetyl-L-homoserine from L-homoserine
Step 1 of 1: homoserine O-acetyltransferase (EC 2.3.1.31). Genes: metXA (F6J85_05040, A0A5J6L233)
  L-homoserine + acetyl-CoA = O-acetyl-L-homoserine + CoA [RHEA:13701]
